A KEGG organism pathway
Organism: Flavobacterium pectinovorum (Prokaryotes > Bacteria > Bacteroidota > Flavobacterium)
Genes are placed on KEGG's reference pathway by orthology. The organism may not use every step.

## Reactions
- L-Glutamate => 4-Aminobutanoate. L-Glutamate <=> 4-Aminobutanoate + CO2 (R00261, EC 4.1.1.15). Catalysed by glutamate decarboxylase: Q1W71_05675.
- L-Glutamate <=> Ammonia + 2-Oxoglutarate. L-Glutamate + NAD+ + H2O <=> 2-Oxoglutarate + Ammonia + NADH + H+ (R00243, EC 1.4.1.3). Catalysed by glutamate dehydrogenase (NAD(P)+): Q1W71_07170.
- L-Glutamate <=> Ammonia + 2-Oxoglutarate. L-Glutamate + NADP+ + H2O <=> 2-Oxoglutarate + Ammonia + NADPH + H+ (R00248, EC 1.4.1.13, 1.4.1.3, 1.4.1.4). Catalysed by glutamate dehydrogenase (NAD(P)+): Q1W71_07170; glutamate dehydrogenase (NADP+): gdhA (Q1W71_15885); glutamate synthase (NADPH) large chain: gltB (Q1W71_23795); glutamate synthase (NADPH) small chain: Q1W71_23790.
- L-Glutamine + 2-Oxoglutarate => L-Glutamate. 2 L-Glutamate + NADP+ <=> L-Glutamine + 2-Oxoglutarate + NADPH + H+ (R00114, EC 1.4.1.13). Catalysed by glutamate synthase (NADPH) large chain: gltB; glutamate synthase (NADPH) small chain: Q1W71_23790.
- L-Glutamate => L-Glutamine. ATP + L-Glutamate + Ammonia <=> ADP + Orthophosphate + L-Glutamine (R00253, EC 6.3.1.2). Catalysed by glutamine synthetase: Q1W71_24640, Q1W71_24645.
- L-Glutamine => Ammonia + L-Glutamate. L-Glutamine + H2O <=> L-Glutamate + Ammonia (R00256, EC 6.3.5.5). Catalysed by carbamoyl-phosphate synthase large subunit: carB (Q1W71_12450); carbamoyl-phosphate synthase small subunit: carA (Q1W71_13730).
- L-Glutamine => Carbamoyl phosphate. 2 ATP + L-Glutamine + HCO3- + H2O <=> 2 ADP + Orthophosphate + L-Glutamate + Carbamoyl phosphate (R00575, EC 6.3.5.5). Catalysed by carbamoyl-phosphate synthase large subunit: carB; carbamoyl-phosphate synthase small subunit: carA.
- 2-Oxoglutaramate => 2-Oxoglutarate. 2-Oxoglutaramate + H2O <=> 2-Oxoglutarate + Ammonia (R00269, EC 3.5.1.3). Catalysed by omega-amidase: Q1W71_15625.
- L-Glutamine => D-Glucosamine 6-phosphate. L-Glutamine + D-Fructose 6-phosphate <=> L-Glutamate + D-Glucosamine 6-phosphate (R00768, EC 2.6.1.16). Catalysed by glutamine---fructose-6-phosphate transaminase (isomerizing): glmS (Q1W71_16450).
- L-Glutamine => 5-Phosphoribosylamine. 5-Phosphoribosylamine + Diphosphate + L-Glutamate <=> L-Glutamine + 5-Phospho-alpha-D-ribose 1-diphosphate + H2O (R01072, EC 2.4.2.14). Catalysed by amidophosphoribosyltransferase: Q1W71_17910.
- (S)-1-Pyrroline-5-carboxylate <=> L-Glutamate. (S)-1-Pyrroline-5-carboxylate + NAD+ + 2 H2O <=> L-Glutamate + NADH + H+ (R00707, EC 1.2.1.88). Catalysed by 1-pyrroline-5-carboxylate dehydrogenase: pruA (Q1W71_21045).
- (S)-1-Pyrroline-5-carboxylate <=> L-Glutamate. (S)-1-Pyrroline-5-carboxylate + NADP+ + 2 H2O <=> L-Glutamate + NADPH + H+ (R00708, EC 1.2.1.88). Catalysed by 1-pyrroline-5-carboxylate dehydrogenase: pruA.
- Pyruvate => L-Alanine. L-Alanine + NAD+ + H2O <=> Pyruvate + Ammonia + NADH + H+ (R00396, EC 1.4.1.1). Catalysed by alanine dehydrogenase: Q1W71_04430, ald (Q1W71_11555).
- 2-Oxosuccinamate => Oxaloacetate. 2-Oxosuccinamate + H2O <=> Oxaloacetate + Ammonia (R00348, EC 3.5.1.3). Catalysed by omega-amidase: Q1W71_15625.
- L-Aspartate <=> Oxaloacetate. L-Aspartate + 2-Oxoglutarate <=> Oxaloacetate + L-Glutamate (R00355, EC 2.6.1.1). Catalysed by aspartate aminotransferase: Q1W71_21025, Q1W71_24270.
- L-Asparagine => L-Aspartate. L-Asparagine + H2O <=> L-Aspartate + Ammonia (R00485, EC 3.5.1.1). Catalysed by L-asparaginase: Q1W71_18600.
- L-Aspartate <=> D-Aspartate (R00491, EC 5.1.1.13). Catalysed by aspartate racemase: Q1W71_00540.
- L-Aspartate <=> L-Asparagine. ATP + L-Aspartate + L-Glutamine + H2O <=> AMP + Diphosphate + L-Asparagine + L-Glutamate (R00578, EC 6.3.5.4). Catalysed by asparagine synthase (glutamine-hydrolysing): asnB (Q1W71_24220), asnB (Q1W71_24225).
- L-Aspartate => N6-(1,2-Dicarboxyethyl)-AMP. GTP + IMP + L-Aspartate <=> GDP + Orthophosphate + N6-(1,2-Dicarboxyethyl)-AMP (R01135, EC 6.3.4.4). Catalysed by adenylosuccinate synthase: Q1W71_16110, Q1W71_24065.
- N6-(1,2-Dicarboxyethyl)-AMP => Fumarate. N6-(1,2-Dicarboxyethyl)-AMP <=> Fumarate + AMP (R01083, EC 4.3.2.2). Catalysed by adenylosuccinate lyase: purB (Q1W71_11245).
- L-Aspartate => N-Carbamoyl-L-aspartate. Carbamoyl phosphate + L-Aspartate <=> Orthophosphate + N-Carbamoyl-L-aspartate (R01397, EC 2.1.3.2). Catalysed by aspartate carbamoyltransferase catalytic subunit: Q1W71_08705.
- L-Aspartate => N-(L-Arginino)succinate. ATP + L-Citrulline + L-Aspartate <=> AMP + Diphosphate + N-(L-Arginino)succinate (R01954, EC 6.3.4.5). Catalysed by argininosuccinate synthase: Q1W71_01830.
- N-(L-Arginino)succinate => Fumarate. N-(L-Arginino)succinate <=> Fumarate + L-Arginine (R01086, EC 4.3.2.1). Catalysed by argininosuccinate lyase: argH (Q1W71_01875).

## Compounds on the reference map, across all species
Ammonia; Pyruvate; L-Glutamate; 2-Oxoglutarate; Oxaloacetate; L-Alanine; Succinate; L-Aspartate; L-Glutamine; Fumarate; L-Asparagine; Citrate; Carbamoyl phosphate; Succinate semialdehyde; 4-Aminobutanoate; D-Glucosamine 6-phosphate; D-Aspartate; N-Carbamoyl-L-aspartate; 2-Oxoglutaramate; N-Acetyl-L-aspartate; 2-Oxosuccinamate; 5-Phosphoribosylamine; N-(L-Arginino)succinate; N6-(1,2-Dicarboxyethyl)-AMP; (S)-1-Pyrroline-5-carboxylate; N-Acetylaspartylglutamate; beta-Citryl-L-glutamate; N-Acetylaspartylglutamylglutamate

This pathway is Alanine, aspartate and glutamate metabolism - Flavobacterium pectinovorum.
KEGG pathway fpec00250
Class: Metabolism > Amino acid metabolism

## Related pathways
- Glycolysis / Gluconeogenesis; Citrate cycle (TCA cycle); Arginine biosynthesis; Purine metabolism; Pyrimidine metabolism; Glycine, serine and threonine metabolism; Monobactam biosynthesis; Lysine biosynthesis; Arginine and proline metabolism; Histidine metabolism; beta-Alanine metabolism; Cyanoamino acid metabolism; D-Amino acid metabolism; Glutathione metabolism; Amino sugar and nucleotide sugar metabolism; Pyruvate metabolism; Glyoxylate and dicarboxylate metabolism; Butanoate metabolism; C5-Branched dibasic acid metabolism; Nicotinate and nicotinamide metabolism; Pantothenate and CoA biosynthesis; Porphyrin metabolism; Nitrogen metabolism
